# O-Antigen nucleotide sugar biosynthesis - Cellulophaga lytica HI1
KEGG pathway clh00541
Organism: Cellulophaga lytica HI1 (Prokaryotes > Bacteria > Bacteroidota > Cellulophaga)
Genes are placed on KEGG's reference pathway by orthology. The organism may not use every step.
Class: Metabolism > Glycan biosynthesis and metabolism

The O-antigen is a repetitive glycan polymer with a repeat unit of two to six sugar residues, and comprises the outermost and immunogenic domain of the lipopolysaccharide (map00540). Most of the sugar residues are derived from nucleotide sugars and the genes for their biosynthesis seem to be well conserved among Gram-negative bacterial species. They include UDP-sugars synthesized from Glc-1P via UDP-Glc or from GlcNAc-1P via UDP-GlcNAc, GDP-sugars synthesized from Fru-6P via GDP-Man, and dTDP-sugars and CDP-sugars synthesized from Glc-1P via dTDP-Glc and CDP-Glc, respectively. CMP-sugars are also synthesized from UDP-GlcNAc. The O-antigen nucleotide sugar biosynthesis genes often form gene clusters with glycosyltransferase genes and other processing genes such as for translocation and polymerization.

dTDP-L-Rha biosynthesis, Glc-1P => dTDP-L-Rha (module M00793, complete in this genome)
1. D-Glucose 1-phosphate => dTDP-glucose. dTTP + D-Glucose 1-phosphate <=> Diphosphate + dTDP-glucose (R02328, EC 2.7.7.24). Catalysed by glucose-1-phosphate thymidylyltransferase: IX49_06895, IX49_06655.
2. dTDP-glucose => dTDP-4-oxo-6-deoxy-D-glucose. dTDP-glucose <=> dTDP-4-oxo-6-deoxy-D-glucose + H2O (R06513, EC 4.2.1.46). Catalysed by dTDP-glucose 4,6-dehydratase: IX49_06650, IX49_06710.
3. dTDP-4-oxo-6-deoxy-D-glucose <=> dTDP-4-dehydro-beta-L-rhamnose (R06514, EC 5.1.3.13). Catalysed by dTDP-4-dehydrorhamnose 3,5-epimerase: IX49_06660.
4. dTDP-4-dehydro-beta-L-rhamnose => dTDP-L-rhamnose. dTDP-L-rhamnose + NADP+ <=> dTDP-4-dehydro-beta-L-rhamnose + NADPH + H+ (R02777, EC 1.1.1.133). Catalysed by dTDP-4-dehydrorhamnose reductase: IX49_06665.

UDP-GalNAcA biosynthesis, UDP-GlcNAc => UDP-GalNAcA (module M01036, complete in this genome)
1. UDP-N-acetyl-alpha-D-glucosamine => UDP-N-acetyl-2-amino-2-deoxy-D-glucuronate. UDP-N-acetyl-alpha-D-glucosamine + 2 NAD+ + H2O <=> UDP-N-acetyl-2-amino-2-deoxy-D-glucuronate + 2 NADH + 2 H+ (R00421, EC 1.1.1.136). Catalysed by UDP-N-acetyl-D-glucosamine/UDP-N-acetyl-D-galactosamine dehydrogenase: IX49_13295.
2. UDP-N-acetyl-2-amino-2-deoxy-D-glucuronate <=> UDP-N-acetyl-D-galactosaminuronic acid (R08706, EC 5.1.3.45). Catalysed by UDP-N-acetylglucosamine/UDP-N-acetyl-alpha-D-glucosaminouronate 4-epimerase: IX49_13300.
3. From the substrate of step 1: UDP-N-acetyl-alpha-D-glucosamine <=> UDP-N-acetyl-D-galactosamine (R00418, EC 5.1.3.7). Catalysed by UDP-N-acetylglucosamine/UDP-N-acetyl-alpha-D-glucosaminouronate 4-epimerase: IX49_13300.
4. UDP-N-acetyl-D-galactosamine => UDP-N-acetyl-D-galactosaminuronic acid. UDP-N-acetyl-D-galactosamine + 2 NAD+ + H2O <=> UDP-N-acetyl-D-galactosaminuronic acid + 2 NADH + 2 H+ (R06894, EC 1.1.1.-). Catalysed by UDP-N-acetyl-D-glucosamine/UDP-N-acetyl-D-galactosamine dehydrogenase: IX49_13295.

Further reactions
* UDP-glucose => UDP-glucuronate. UDP-glucose + H2O + 2 NAD+ <=> UDP-glucuronate + 2 NADH + 2 H+ (R00286, EC 1.1.1.22). Catalysed by UDPglucose 6-dehydrogenase: IX49_06670.
* UDP-2-acetamido-2-deoxy-alpha-D-ribo-hex-3-uluronate => UDP-2-acetamido-3-amino-2,3-dideoxy-alpha-D-glucuronate. UDP-2-acetamido-2-deoxy-alpha-D-ribo-hex-3-uluronate + L-Glutamate <=> UDP-2-acetamido-3-amino-2,3-dideoxy-alpha-D-glucuronate + 2-Oxoglutarate (R10141, EC 2.6.1.98). Catalysed by UDP-2-acetamido-2-deoxy-ribo-hexuluronate aminotransferase: IX49_07925.
* D-Mannose 1-phosphate <=> GDP-mannose. GTP + D-Mannose 1-phosphate <=> Diphosphate + GDP-mannose (R00885, EC 2.7.7.13). Catalysed by mannose-1-phosphate guanylyltransferase: IX49_10310.

Other genes on the map
* IX49_07930: UDP-galactose-4-epimerase [K01784; EC 5.1.3.2]
* IX49_11775: UDP-galactose-4-epimerase [K01784; EC 5.1.3.2]
* IX49_02265: mannose-6-phosphate isomerase [K01809; EC 5.3.1.8]
* IX49_14175: phosphoglucosamine mutase [K01840; EC 5.4.2.8]

Compounds on the reference map, across all species
UDP-glucose; UDP-N-acetyl-alpha-D-glucosamine; UDP-alpha-D-galactose; D-Fructose 6-phosphate; GDP-mannose; D-Glucose 1-phosphate; CMP-N-acetylneuraminate; UDP-glucuronate; UDP-N-acetyl-D-galactosamine; N-Acetylneuraminate; D-Mannose 6-phosphate; GDP-L-fucose; CDP-glucose; UDP-D-galacturonate; D-Mannose 1-phosphate; N-Acetyl-D-mannosamine; dTDP-4-dehydro-beta-L-rhamnose; dTDP-glucose; UDP-N-acetyl-D-mannosamine; CDP-4-dehydro-6-deoxy-D-glucose; GDP-4-dehydro-6-deoxy-D-mannose; CDP-abequose; UDP-L-iduronate; GDP-6-deoxy-D-talose; GDP-6-deoxy-D-mannose; dTDP-6-deoxy-beta-L-talose; dTDP-L-rhamnose; CDP-3,6-dideoxy-D-glucose; CDP-3,6-dideoxy-D-mannose; UDP-alpha-D-galactofuranose; dTDP-4-amino-4,6-dideoxy-D-glucose; CDP-4-dehydro-3,6-dideoxy-D-glucose; dTDP-4-amino-4,6-dideoxy-D-galactose; N-Acetyl-alpha-D-glucosamine 1-phosphate; UDP-N-acetyl-2-amino-2-deoxy-D-glucuronate; UDP-2-acetamido-4-dehydro-2,6-dideoxyglucose; UDP-2-acetamido-4-amino-2,4,6-trideoxy-alpha-D-glucose; dTDP-4-acetamido-4,6-dideoxy-D-glucose; UDP-N-acetyl-D-mannosaminouronate; dTDP-D-fucose; dTDP-4-oxo-6-deoxy-D-glucose; dTDP-3-oxo-6-deoxy-D-glucose; dTDP-3-amino-3,6-dideoxy-D-glucose; UDP-N-acetyl-D-galactosaminuronic acid; CDP-4-dehydro-3,6-dideoxy-D-glucose epimer; CDP-ascarylose; UDP-2,3-diacetamido-2,3-dideoxy-alpha-D-glucuronate; UDP-2,3-diacetamido-2,3-dideoxy-alpha-D-mannuronate; UDP-2-acetamido-2,6-dideoxy-beta-L-arabino-hexos-4-ulose; dTDP-3-amino-3,6-dideoxy-alpha-D-galactopyranose; dTDP-3-dehydro-6-deoxy-alpha-D-galactopyranose; UDP-4-amino-4,6-dideoxy-N-acetyl-beta-L-altrosamine; UDP-2,4-bis(acetamido)-2,4,6-trideoxy-beta-L-altropyranose; 2,4-Bis(acetamido)-2,4,6-trideoxy-beta-L-altropyranose; Pseudaminic acid; CMP-pseudaminic acid; dTDP-3-acetamido-3,6-dideoxy-alpha-D-galactopyranose; UDP-2-acetamido-3-amino-2,3-dideoxy-alpha-D-glucuronate; UDP-2-acetamido-2-deoxy-alpha-D-ribo-hex-3-uluronate; dTDP-4-acetamido-4,6-dideoxy-alpha-D-galactose; GDP-4-dehydro-3,6-dideoxy-alpha-D-mannose; GDP-beta-L-colitose; GDP-4-amino-4,6-dideoxy-alpha-D-mannose; GDP-4-acetamido-4,6-dideoxy-alpha-D-mannose; dTDP-alpha-D-fucofuranose; UDP-2-acetamido-2,6-dideoxy-beta-L-talose; UDP-2-acetamido-2,6-dideoxy-beta-L-lyxo-4-hexulose; UDP-N-acetyl-beta-L-fucosamine; UDP-2-acetamido-2-deoxy-alpha-D-galacturonamide; UDP-2,3-dideoxy-2-acetamido-3-acetamidino-alpha-D-mannuronic acid; UDP-2-acetamido-4-(D-alanylamino)-2,4,6-trideoxy-alpha-D-glucopyranose; UDP-2-acetamido-4-(D-alanylamino)-2,4,6-trideoxy-alpha-D-mannopyranose; 2-Acetamido-4-(D-alanylamino)-2,4,6-trideoxy-D-mannopyranose; 5-N-Acetyl-7-N-(D-alanyl)-legionaminic acid; CMP-5-N-acetyl-7-N-(D-alanyl)-legionaminic acid; UDP-2,4-diacetamido-2,4,6-trideoxy-beta-L-idose; UDP-2,4-diacetamido-2,4,6-trideoxy-beta-L-gulose; 2,4-Diacetamido-2,4,6-trideoxy-beta-L-gulose; 5,7-Diacetamido-3,5,7,9-tetradeoxy-L-glycero-D-galacto-non-2-ulosonic acid; CMP-5,7-diacetamido-3,5,7,9-tetradeoxy-L-glycero-D-galacto-non-2-ulosonic acid; dTDP-3-acetamido-3,6-dideoxy-alpha-D-glucose; UDP-2-acetamido-2,6-dideoxy-beta-L-mannose; UDP-2-acetamido-2,6-dideoxy-beta-L-glucose; UDP-2-acetamido-2,6-dideoxy-alpha-D-galactose; UDP-2-acetamido-2,6-dideoxy-alpha-D-glucose; UDP-2,6-dideoxy-2-acetamidino-beta-L-galactose; UDP-4-amino-4,6-dideoxy-N-acetyl-beta-L-idosamine; GDP-N-formyl-alpha-D-perosamine; UDP-2-acetamido-4-amino-2,4,6-trideoxy-D-galactose; UDP-2-acetamido-2-deoxy-L-altruronic acid

Modules complete in this genome
* CMP-KDO biosynthesis, ribulose-5P => CMP-KDO (M00063)
* dTDP-L-Rha biosynthesis, Glc-1P => dTDP-L-Rha (M00793)
* UDP-GalNAcA biosynthesis, UDP-GlcNAc => UDP-GalNAcA (M01036)

Related pathways
* Amino sugar and nucleotide sugar metabolism
